Organism: Brachypodium distachyon
Source: MapMan bin assignment (PLAZA 5.0)

Genes assigned to this bin (1):
- LOC100825625 (CCAAT/enhancer-binding protein zeta)

MapMan bin: Protein biosynthesis > ribosome biogenesis > large ribosomal subunit (LSU) > LSU processome > pre-60S ribosomal subunit nuclear export > NOC export complexes > component NOC1/SWA2
Identifier: 17.1.2.2.2.1.1
Parent bin: Protein biosynthesis > ribosome biogenesis > large ribosomal subunit (LSU) > LSU processome > pre-60S ribosomal subunit nuclear export > NOC export complexes
